Pathway: Fructose and mannose metabolism - Thiocystis violascens
KEGG pathway tvi00051
Organism: Thiocystis violascens (Prokaryotes > Bacteria > other Gammaproteobacteria > Thiocystis)
Projected from a reference pathway through KEGG orthologs, so not all of it need apply to this organism.
Class: Metabolism > Carbohydrate metabolism

## GDP-Man biosynthesis, Fru-6P => GDP-Man (module M01000, complete in this genome)
Step 1: D-Fructose 6-phosphate <=> D-Mannose 6-phosphate. D-Mannose 6-phosphate <=> D-Fructose 6-phosphate (R00772, EC 5.3.1.8). Catalysed by mannose-1-phosphate guanylyltransferase / mannose-6-phosphate isomerase: Thivi_2629.
Step 2: D-Mannose 6-phosphate <=> D-Mannose 1-phosphate (R01818, EC 5.4.2.8). Catalysed by phosphomannomutase: Thivi_3375.
Step 3: D-Mannose 1-phosphate => GDP-mannose. GTP + D-Mannose 1-phosphate <=> Diphosphate + GDP-mannose (R00885, EC 2.7.7.13). Catalysed by mannose-1-phosphate guanylyltransferase / mannose-6-phosphate isomerase: Thivi_2629.

## Further reactions
D-Fructose => D-Fructose 6-phosphate. ATP + D-Fructose <=> ADP + D-Fructose 6-phosphate (R00760, EC 2.7.1.4). Catalysed by fructokinase: Thivi_1156.
D-Fructose 6-phosphate => D-Fructose 1,6-bisphosphate. ATP + D-Fructose 6-phosphate <=> ADP + D-Fructose 1,6-bisphosphate (R00756, EC 2.7.1.11). Catalysed by 6-phosphofructokinase 1: Thivi_3405; ATP-dependent phosphofructokinase / diphosphate-dependent phosphofructokinase: Thivi_3381.
D-Fructose 1,6-bisphosphate => D-Fructose 6-phosphate. D-Fructose 1,6-bisphosphate + H2O <=> D-Fructose 6-phosphate + Orthophosphate (R00762, EC 3.1.3.11). Catalysed by fructose-1,6-bisphosphatase I: Thivi_4144.
D-Fructose 6-phosphate <=> D-Fructose 1,6-bisphosphate. Diphosphate + D-Fructose 6-phosphate <=> Orthophosphate + D-Fructose 1,6-bisphosphate (R00764, EC 2.7.1.90). Catalysed by ATP-dependent phosphofructokinase / diphosphate-dependent phosphofructokinase: Thivi_3381.
D-Fructose 1,6-bisphosphate <=> D-Glyceraldehyde 3-phosphate. D-Fructose 1,6-bisphosphate <=> Glycerone phosphate + D-Glyceraldehyde 3-phosphate (R01068, EC 4.1.2.13). Catalysed by fructose-bisphosphate aldolase, class II: Thivi_2341.
D-Glyceraldehyde 3-phosphate <=> Glycerone phosphate (R01015, EC 5.3.1.1). Catalysed by triosephosphate isomerase (TIM): Thivi_3909.
D-Fructose 1-phosphate <=> Glycerone phosphate + D-Glyceraldehyde (R02568, EC 4.1.2.13). Catalysed by fructose-bisphosphate aldolase, class II: Thivi_2341.
D-Mannose => D-Mannose 6-phosphate. Protein N(pi)-phospho-L-histidine + D-Mannose <=> Protein histidine + D-Mannose 6-phosphate (R02630, EC 2.7.1.191). Catalysed by mannose PTS system EIIA component: Thivi_2240.

## Modules complete in this genome
GDP-Man biosynthesis, Fru-6P => GDP-Man (M01000)
